Drug metabolism - other enzymes in Mitsuaria sp. H24L5A
Subsystem of Mitsuaria_sp__H24L5A_SEED_model (LuisSoares/MMinte), a genome-scale metabolic model of Mitsuaria sp. H24L5A. It holds 3 reactions and 7 genes.
The model file names no subsystems; reactions are grouped by the subsystem or pathway that their identifiers have in BiGG, VMH, KEGG or MetaCyc, so a group may be only a fragment of its pathway.

- H2O + 5-Fluorodihydrouracil <-> H+ + 2-Fluoro-3-ureidopropionic acid in the cytosol_0. 5,6-dihydro-5-fluorouracil amidohydrolase (EC 3.5.2.2), encoded by fig|557855.3.peg.4085 or fig|557855.3.peg.4086 or fig|557855.3.peg.2365 or fig|557855.3.peg.2297 or fig|557855.3.peg.319.
- PRPP + 5-FU <-> PPi + 5-Fluorouridine monophosphate in the cytosol_0. 5 fluorouridine monophosphate diphosphate phospho alpha D ribosyl transferase (EC 2.4.2.10), encoded by fig|557855.3.peg.4154.
- H2O + H+ + 5'-Deoxy-5-fluorocytidine <-> NH3 + Doxifluridine in the cytosol_0. 5'-deoxy-5-fluorocytidine aminohydrolase (EC 3.5.4.5), encoded by fig|557855.3.peg.5335.

Genes: fig|557855.3.peg.4085, fig|557855.3.peg.4086, fig|557855.3.peg.2365, fig|557855.3.peg.2297, fig|557855.3.peg.319, fig|557855.3.peg.4154, fig|557855.3.peg.5335